Organism: Eucalyptus grandis
Source: MapMan bin assignment (PLAZA 5.0)

Genes assigned to this bin (12):
- LOC104433635 (uncharacterized LOC104433635)
- LOC104432868 (uncharacterized LOC104432868)
- LOC104428001 (uncharacterized LOC104428001)
- LOC104426553 (uncharacterized LOC104426553)
- Eucgr.B00506
- LOC104414984 (uncharacterized LOC104414984)
- LOC104421669 (uncharacterized LOC104421669)
- LOC104453736 (uncharacterized LOC104453736)
- LOC104422128 (E3 ubiquitin-protein ligase MARCHF3)
- LOC104456706 (hypothetical protein)
- LOC104425155 (probable E3 ubiquitin-protein ligase MARCHF10)
- Eucgr.C00071

MapMan bin: Protein homeostasis > ubiquitin-proteasome system > ubiquitin-fold protein conjugation > ubiquitin conjugation (ubiquitylation) > ubiquitin-ligase E3 activities > RING-domain E3 ligase activities > RING-v-class E3 ligase
Identifier: 19.2.2.1.4.3.4
Parent bin: Protein homeostasis > ubiquitin-proteasome system > ubiquitin-fold protein conjugation > ubiquitin conjugation (ubiquitylation) > ubiquitin-ligase E3 activities > RING-domain E3 ligase activities
